MapMan bin: Protein modification > phosphorylation > protein serine/threonine phosphatase superfamily > PPP Fe-Zn-dependent phosphatase families > PP2A-class  phosphatase complexes > regulatory component B
Species: Chenopodium quinoa
Database: MapMan bin assignment (PLAZA 5.0)
Identifier: 18.4.25.1.2.2
Parent bin: Protein modification > phosphorylation > protein serine/threonine phosphatase superfamily > PPP Fe-Zn-dependent phosphatase families > PP2A-class  phosphatase complexes

Genes assigned to this bin (4):
LOC110738145, LOC110699582, AUR62022057, LOC110705462
